13 > 5 > 2
Solanum tuberosum, MapMan bin assignment (Mercator4 v7, UniTato)

Identifier: 13.5.2
Parent bin: DNA damage response > nonhomologous end-joining (NHEJ) repair
Child terms with annotated genes: 13 > 5 > 2 > 1 (2); 13 > 5 > 2 > 2 (1)

13 > 5 > 2 > 1 (2):
Soltu.DM.02G004140, Soltu.DM.03G020430

13 > 5 > 2 > 2 (1):
Soltu.DM.07G023550
